# Lipid metabolism > lipid trafficking > fatty acid transporter (ABCA)

Organism: Lactuca sativa
Source: MapMan bin assignment (PLAZA 5.0)

Genes assigned to this bin (2):
- Lsat_1_v5_gn_1_11021
- Lsat_1_v5_gn_1_10641

Identifier: 5.8.5
Parent bin: Lipid metabolism > lipid trafficking
